Organism: Quiscalus mexicanus. Proteins placed by automatic annotation (unreviewed entries).

Sub-pathway: UDP-alpha-D-xylose from UDP-alpha-D-glucuronate
Step 1 of 1: UDP-glucuronate decarboxylase (EC 4.1.1.35). Genes: Uxs1 (QUIMEX_R13881, A0A7L2FNV1)
  UDP-alpha-D-glucuronate + H(+) = UDP-alpha-D-xylose + CO2 [RHEA:23916]

Pathway: UDP-alpha-D-xylose biosynthesis (nucleotide-sugar biosynthesis) in Quiscalus mexicanus.
